Non-phosphorylated Entner-Doudoroff pathway in Ectothiorhodospira BSL-9

Genome GCF_001632845.1 (Gammaproteobacteria); 4 of 11 orthologous groups present.

- Gdh, Glucose 1-dehydrogenase (COG1063; EC 1.1.1.47): ECTOBSL9_RS06370 (WP_063464363.1, 333 aa), ECTOBSL9_RS15235 (WP_063465765.1, 319 aa)
- Gld, Glucose 1-dehydrogenase (COG2303; EC 1.1.5.9): ECTOBSL9_RS03325 (WP_063463868.1, 564 aa), ECTOBSL9_RS10045 (WP_063464922.1, 565 aa)
- GntF, Gluconate kinase (COG1070; EC 2.7.1.12): ECTOBSL9_RS16060 (WP_063465901.1, 427 aa)
- GckA, Glycerate 2-kinase (COG2379; EC 2.7.1.165): ECTOBSL9_RS09705 (WP_063464868.1, 410 aa)
Not found in this genome: Gnl (COG3386), GntK (COG3265), Gad (COG4948), CutA (COG1529), CutB (COG1319), CutC (COG2080), GarK (COG1929)
